Ribosome biogenesis in eukaryotes - Pollutimonas sp. M17
KEGG pathway poll03008
Organism: Pollutimonas sp. M17 (Prokaryotes > Bacteria > Betaproteobacteria > Pollutimonas)
Projected from a reference pathway through KEGG orthologs, so not all of it need apply to this organism.
Class: Genetic Information Processing > Translation

## Genes
- rnc (OEG81_05590): ribonuclease III [K03685; EC 3.1.26.3]
- orn (OEG81_10870): oligoribonuclease [K13288; EC 3.1.-.-]
